# Coenzyme metabolism > prenylquinone biosynthesis > 4-hydroxybenzoate biosynthesis

Organism: Brassica oleracea
Source: MapMan bin assignment (PLAZA 5.0)

Coenzyme metabolism > prenylquinone biosynthesis > 4-hydroxybenzoate biosynthesis > p-coumarate:CoA ligase (4CL) (5):
BolC3t17440H, BolC5t32974H, BolC5t32977H, BolC6t36477H, BolC6t38989H

Identifier: 7.8.1
Parent bin: Coenzyme metabolism > prenylquinone biosynthesis
Child terms with annotated genes: Coenzyme metabolism > prenylquinone biosynthesis > 4-hydroxybenzoate biosynthesis > p-coumarate:CoA ligase (4CL) (5)
